One subsystem of EMBL GEMs Chryseobacterium frigidisoli DSM 26000, a genome-scale metabolic model of Chryseobacterium frigidisoli DSM 26000: 5 reactions and 6 genes.
The model file names no subsystems; reactions are grouped by the subsystem or pathway that their identifiers have in BiGG, VMH, KEGG or MetaCyc, so a group may be only a fragment of its pathway.

1. Hydroxyacylglutathione hydrolase, EC 3.1.2.6
   H2O + (R)-S-Lactoylglutathione => Reduced glutathione + H+ + D-Lactate  (cytosol)
   Genes: WP_090079714.1 or WP_090079951.1 or WP_090080833.1

2. Lacaldehyde reductase (R-propane-1,2-diol forming), EC 1.1.1.77
   H+ + D-Lactaldehyde + NADH <=> (R)-Propane-1,2-diol + NAD+  (cytosol)

3. Methylglyoxal synthase, EC 4.2.3.3
   Dihydroxyacetone phosphate => Methylglyoxal + Phosphate  (cytosol)
   Genes: WP_090078194.1 (can also be spontaneous)

4. Aldose reductase (methylglyoxal), EC 1.1.1.-
   H+ + Methylglyoxal + NADPH => Acetol + NADP+  (cytosol)
   Genes: WP_090078871.1

5. L-Lactaldehyde:NADP+ 1-oxidoreductase, EC 1.2.1.49
   H+ + Methylglyoxal + NADPH => L-Lactaldehyde + NADP+  (cytosol)
   Genes: WP_090079730.1

Genes: WP_090078871.1, WP_090079714.1, WP_090079951.1, WP_090080833.1, WP_090079730.1, WP_090078194.1

Subsystem: Methylglyoxal Metabolism